# Carbapenem biosynthesis - Paenibacillus lutimineralis
KEGG pathway plut00332
Organism: Paenibacillus lutimineralis (Prokaryotes > Bacteria > Bacilli > Paenibacillus)
Derived from the reference map by orthology, which does not show that the pathway is active here.
Class: Metabolism > Biosynthesis of other secondary metabolites

Carbapenems are broad-spectrum beta-lactam antibiotics, which are often considered as the antibiotics of last resort. A naturally occurring carbapenem, thienamycin, was first discovered in Streptomyces cattleya. This diagram shows how a simple carbapenem, carbapenem-3-carboxylate, is synthesized from malonyl-CoA and pyrroline-5-carboxylate. For structurally complex carbapenems, such as thienamycin, olivanic acid, epi-thienamycin and carbapenems of the OA-6129 group, uncertainty remains about the mechanism and timing for the inversion of the C-5 carbapenam bridgehead, the desaturation of the C-2/C-3 bond and the attachment of the C-2 and C-6 side chains.

## Reactions
  L-Glutamate => L-Glutamyl 5-phosphate. ATP + L-Glutamate <=> ADP + L-Glutamyl 5-phosphate (R00239, EC 2.7.2.11). Catalysed by glutamate 5-kinase: EI981_10670.
  L-Glutamyl 5-phosphate => L-Glutamate 5-semialdehyde. L-Glutamate 5-semialdehyde + Orthophosphate + NADP+ <=> L-Glutamyl 5-phosphate + NADPH + H+ (R03313, EC 1.2.1.41). Catalysed by glutamate-5-semialdehyde dehydrogenase: EI981_10665.
